MapMan bin: Vesicle trafficking > post-Golgi trafficking > target membrane fusion > membrane fusion complexes > Qbc-type SNARE components > SNAP25-group component
Species: Brassica rapa
Database: MapMan bin assignment (PLAZA 5.0)
Identifier: 22.3.5.1.3.1
Parent bin: Vesicle trafficking > post-Golgi trafficking > target membrane fusion > membrane fusion complexes > Qbc-type SNARE components

Genes assigned to this bin (7):
BraA03t13804Z, BraA02t09091Z, BraA02t08186Z, BraA03t09700Z, BraA08t34737Z, BraA09t41627Z, BraA10t44915Z
